MapMan bin: Protein biosynthesis > organelle machinery > mitochondrial ribosome biogenesis > large ribosomal subunit proteome > component bL9m
Species: Solanum lycopersicum
Database: MapMan bin assignment (MapMan store resource 539)
Identifier: 17.6.1.2.7
Parent bin: Protein biosynthesis > organelle machinery > mitochondrial ribosome biogenesis > large ribosomal subunit proteome

Genes assigned to this bin (1):
- LOC101248877 (uncharacterized LOC101248877)
